Organism: Marinitoga piezophila KA3, genome GCF_000255135.1 (Thermotogota); 1 of 33 orthologous groups of one pathway present.

- Rpl7Ae, Ribosomal protein L7Ae (RNA K-turn-binding protein) (COG1358): MARPI_RS06590 (WP_014296815.1, 111 aa)
Not found in this genome: RPP1A (COG2058), RPL13 (COG4352), RPL14A (COG2163), RPL15A (COG1632), RPL18A (COG1727), RPL19A (COG2147), RPL20A (COG2157), RPL21A (COG2139), RPL24A (COG2075), RPL30E (COG1911), RPL31A (COG2097), Rpl32e (COG1717), RPL34A (COG2174), Rpl35A (COG2451), RPL43A (COG1997), RPL37A (COG2126), RPL39 (COG2167), RPL40A (COG1552), RPL42A (COG1631), RPS3A (COG1890), RPS4A (COG1471), RPS6A (COG2125), RPS8A (COG2007), RPS17A (COG1383), RPS19A (COG2238), RPS24A (COG2004), RPS25 (COG4901), RPS26B (COG4830), RPS27ae (COG1998), RPS27A (COG2051), RPS28A (COG2053), RPS30 (COG4919)

Pathway or system: Archaeal ribosomal proteins.
